Folate Metabolism in Clostridium saccharobutylicum DSM 13864
Subsystem of EMBL GEMs Clostridium saccharobutylicum DSM 13864, a genome-scale metabolic model of Clostridium saccharobutylicum DSM 13864. It holds 8 reactions and 6 genes.
The model file names no subsystems; reactions are grouped by the subsystem or pathway that their identifiers have in BiGG, VMH, KEGG or MetaCyc, so a group may be only a fragment of its pathway.

- NADPH + Folate -> 7,8-Dihydrofolate + NADP+ in the cytosol. Folate reductase (EC 1.5.1.3), encoded by CLSA_RS21220.
- ATP + Formate + 5,6,7,8-Tetrahydrofolate -> 10-Formyltetrahydrofolate + ADP + Phosphate in the cytosol. Formate-tetrahydrofolate ligase (EC 6.3.4.3), encoded by CLSA_RS00695 or CLSA_RS12960.
- H2O + 5,10-Methenyltetrahydrofolate <-> 10-Formyltetrahydrofolate + H+ in the cytosol. Methenyltetrahydrofolate cyclohydrolase (EC 3.5.4.9), encoded by CLSA_RS00695 or CLSA_RS06030 or CLSA_RS12960.
- Glycolaldehyde + H2O + NAD+ -> Glycolate + 2 H+ + NADH in the cytosol. Glycolaldehyde dehydrogenase (EC 1.2.1.21), no gene assigned.
- ATP + 2 Amino 4 hydroxy 6 hydroxymethyl 7 8 dihydropteridine -> AMP + H+ + 2 Amino 4 hydroxy 6 hydroxymethyl 7 8 dihydropteridine diphosphate in the cytosol. 2-amino-4-hydroxy-6-hydroxymethyldihydropteridine diphosphokinase, encoded by folK.
- 4-Aminobenzoate + 2 Amino 4 hydroxy 6 hydroxymethyl 7 8 dihydropteridine diphosphate -> Dihydropteroate + Diphosphate in the cytosol. Dihydropteroate synthase (EC 2.5.1.15), no gene assigned.
- 5,10-Methylenetetrahydrofolate + NADP+ <-> 5,10-Methenyltetrahydrofolate + NADPH in the cytosol. Methylenetetrahydrofolate dehydrogenase (NADP) (EC 1.5.1.5), encoded by CLSA_RS12960.
- 2 H+ + 5,10-Methylenetetrahydrofolate + NADPH -> 5-Methyltetrahydrofolate + NADP+ in the cytosol. 5 10 methylenetetrahydrofolatereductase  NADPH (EC 1.5.1.20), encoded by CLSA_RS08625.